Shigellosis - Chania multitudinisentens
KEGG pathway sfo05131
Organism: Chania multitudinisentens (Prokaryotes > Bacteria > Enterobacteria > Chania)
Genes are placed on KEGG's reference pathway by orthology. The organism may not use every step.
Class: Human Diseases > Infectious disease: bacterial

Shigellosis, or bacillary dysentery, is an intestinal infection caused by Shigella, a genus of enterobacteria. Shigella are potential food-borne pathogens that are capable of colonizing the intestinal epithelium by exploiting epithelial-cell functions and circumventing the host innate immune response. During basolateral entry into the host-cell cytoplasm, Shigella deliver a subset of effectors into the host cells through the type III secretion system. The effectors induce membrane ruffling through the stimulation of the Rac1-WAVE-Arp2/3 pathway, enabling bacterial entry into the epithelial cells. During multiplication within the cells, Shigella secrete another subset of effectors. VirG induces actin polymerization at one pole of the bacteria, allowing the bacteria to spread intracellularly and to infect adjacent cells. OspF, OspG and IpaH(9.8) downregulate the production of proinflammatory cytokines such as IL-8, helping bacteria circumvent the innate immune response.

[Genes]
* Z042_08645: flagellin [K02406]
* Z042_22435: flagellin [K02406]
* Z042_01885: hypothetical protein [K07345]
* Z042_02485: fimbrial protein [K07345]
* Z042_02490: fimbrial protein [K07345]
* Z042_02495: fimbrial protein [K07345]
* Z042_02905: hypothetical protein [K07345]
* Z042_04310: hypothetical protein [K07345]
* Z042_06320: hypothetical protein [K07345]
* Z042_06675: oxidoreductase [K07345]
* Z042_06690: fimbrial protein [K07345]
* fimA (Z042_10275): type-1 fimbrial protein subunit A [K07345]
* Z042_10575: hypothetical protein [K07345]
* Z042_10590: hypothetical protein [K07345]
* Z042_10595: hypothetical protein [K07345]
* Z042_10600: hypothetical protein [K07345]
* Z042_10605: hypothetical protein [K07345]
* Z042_10610: hypothetical protein [K07345]
* Z042_11940: oxidoreductase [K07345]
* Z042_11955: fimbrial protein [K07345]
* Z042_15300: hypothetical protein [K07345]
* Z042_15320: hypothetical protein [K07345]
* Z042_16150: ferrous iron transporter B [K07345]
* Z042_16165: hypothetical protein [K07345]
* fimA (Z042_17295): type-1 fimbrial protein subunit A [K07345]
* Z042_18700: ferrous iron transporter B [K07345]
* Z042_20565: fimbrial protein [K07345]
* Z042_21120: hypothetical protein [K07345]
* Z042_22825: hypothetical protein [K07345]
* Z042_22835: hypothetical protein [K07345]
